PlantSEED subsystem: Pyrimidine de novo biosynthesis

Organism: Volvox carteri. PlantSEED functional roles with their genes and reactions; genes were assigned by protein similarity to curated Arabidopsis enzymes.

Apyrase, ATP-diphosphatase (EC 3.6.1.5)
  genes: Vocar20003008m
  H2O + CDP => Phosphate + CMP + H+
  H2O + TTP => Phosphate + H+ + dTDP
  H2O + CTP => Phosphate + H+ + CDP
  H2O + UTP => Phosphate + UDP + H+
  H2O + UDP => Phosphate + H+ + UMP
  H2O + dTDP => Phosphate + H+ + dTMP
Uridine monophosphate/cytidine monophosphate kinase (EC 2.7.4.14)
  genes: Vocar20009450m
  ATP + UMP <=> ADP + UDP
  ATP + CMP <=> ADP + CDP
Nucleoside diphosphate kinase (EC 2.7.4.6)
  genes: Vocar20012346m, Vocar20012506m
  ATP + dCDP <=> ADP + dCTP
  ATP + dTDP <=> ADP + TTP
  ATP + GDP <=> ADP + GTP
  ATP + dUDP <=> ADP + dUTP
  ATP + CDP <=> ADP + CTP
  ATP + UDP <=> ADP + UTP
  ATP + dADP <=> ADP + dATP
  ATP + dGDP <=> ADP + dGTP
5'-nucleotidase (EC 3.1.3.5)
  genes: Vocar20010100m, Vocar20009876m
  H2O + Nicotinamide ribonucleotide <=> Phosphate + N-Ribosylnicotinamide
  H2O + CMP => Phosphate + Cytidine
  H2O + UMP => Phosphate + Uridine
Carbamoyl-phosphate synthase large chain (EC 6.3.5.5)
  genes: Vocar20013481m
  H2O + 2 ATP + L-Glutamine + H2CO3 <=> 2 ADP + Phosphate + L-Glutamate + 2 H+ + Carbamoylphosphate
Carbamoyl-phosphate synthase small chain (EC 6.3.5.5)
  genes: Vocar20013122m
  H2O + 2 ATP + L-Glutamine + H2CO3 <=> 2 ADP + Phosphate + L-Glutamate + 2 H+ + Carbamoylphosphate
Aspartate carbamoyltransferase (EC 2.1.3.2)
  genes: Vocar20005027m
  L-Aspartate + Carbamoylphosphate <=> Phosphate + H+ + N-Carbamoyl-L-aspartate
Dihydroorotase (EC 3.5.2.3)
  genes: Vocar20006004m
  H2O + S-Dihydroorotate <=> H+ + N-Carbamoyl-L-aspartate
Orotidine 5'-phosphate decarboxylase (EC 4.1.1.23)
  genes: Vocar20009055m
  H+ + Orotidylic acid => CO2 + UMP
Uridine nucleosidase (EC 3.2.2.3)
  genes: Vocar20007252m, Vocar20002469m
  H2O + Uridine => Uracil + beta-D-Ribofuranose
Uracil phosphoribosyltransferase (EC 2.4.2.9)
  genes: Vocar20013154m
  PPi + UMP <=> Uracil + PRPP
Orotate phosphoribosyltransferase (EC 2.4.2.10)
  genes: Vocar20009055m
  PPi + Orotidylic acid <=> PRPP + Orotate
Ribonucleotide reductase of class Ia (aerobic), alpha subunit (EC 1.17.4.1)
  genes: Vocar20013231m
  H2O + dUTP + Ox-Thioredoxin <=> UTP + Red-Thioredoxin
  H2O + dCTP + Ox-Thioredoxin <=> CTP + Red-Thioredoxin
  H2O + dADP + Ox-Thioredoxin <=> ADP + Red-Thioredoxin
  H2O + dGDP + Ox-Thioredoxin <=> GDP + Red-Thioredoxin
  H2O + dCDP + Ox-Thioredoxin <=> CDP + Red-Thioredoxin
  H2O + dGTP + Ox-Thioredoxin <=> GTP + Red-Thioredoxin
  H2O + dUDP + Ox-Thioredoxin <=> UDP + Red-Thioredoxin
  H2O + dATP + Ox-Thioredoxin <=> ATP + Red-Thioredoxin
Ribonucleotide reductase of class Ia (aerobic), beta subunit (EC 1.17.4.1)
  genes: Vocar20000945m, Vocar20013354m
  H2O + dUTP + Ox-Thioredoxin <=> UTP + Red-Thioredoxin
  H2O + dCTP + Ox-Thioredoxin <=> CTP + Red-Thioredoxin
  H2O + dADP + Ox-Thioredoxin <=> ADP + Red-Thioredoxin
  H2O + dGDP + Ox-Thioredoxin <=> GDP + Red-Thioredoxin
  H2O + dCDP + Ox-Thioredoxin <=> CDP + Red-Thioredoxin
  H2O + dGTP + Ox-Thioredoxin <=> GTP + Red-Thioredoxin
  H2O + dUDP + Ox-Thioredoxin <=> UDP + Red-Thioredoxin
  H2O + dATP + Ox-Thioredoxin <=> ATP + Red-Thioredoxin
Deoxycytidine monophosphate deaminase (EC 3.5.4.12)
  genes: Vocar20006090m
  H2O + H+ + dCMP => NH3 + dUMP
Thymidylate synthase (EC 2.1.1.45)
  genes: Vocar20011273m
  5-10-Methylenetetrahydrofolate + dUMP => dTMP + Dihydrofolate
Thymidylate kinase (EC 2.7.4.9)
  genes: Vocar20003407m
  ATP + dTMP <=> ADP + dTDP
CTP synthase (EC 6.3.4.2)
  genes: Vocar20013582m
  H2O + ATP + L-Glutamine + UTP <=> ADP + Phosphate + L-Glutamate + CTP + 2 H+
Deoxyuridine 5'-triphosphate nucleotidohydrolase (EC 3.6.1.23)
  genes: Vocar20006752m
  H2O + dUTP => PPi + H+ + dUMP
Dihydroorotate dehydrogenase [quinone] (EC 1.3.5.2)
  genes: Vocar20007387m
  S-Dihydroorotate + Ubiquinone-8 => Orotate + Ubiquinol-8

Class: Energy; Nucleic acids

MetaCyc pathways covered: UMP biosynthesis I